Organism: Saccharopolyspora phatthalungensis. Proteins placed by automatic annotation (unreviewed entries).

Sub-pathway: phosphatidate from CDP-diacylglycerol
Step 1 of 1: CDP-diacylglycerol diphosphatase (EC 3.6.1.26). Genes: BJ970_004101 (A0A840Q9F5)
  a CDP-1,2-diacyl-sn-glycerol + H2O = a 1,2-diacyl-sn-glycero-3-phosphate + CMP + 2 H(+) [RHEA:15221]

Pathway: CDP-diacylglycerol degradation (phospholipid metabolism) in Saccharopolyspora phatthalungensis.
